RNA degradation - Paenibacillus lycopersici
KEGG pathway plyc03018
Organism: Paenibacillus lycopersici (Prokaryotes > Bacteria > Bacilli > Paenibacillus)
Derived from the reference map by orthology, which does not show that the pathway is active here.
Class: Genetic Information Processing > Folding, sorting and degradation

The correct processing, quality control and turnover of cellular RNA molecules are critical to many aspects in the expression of genetic information. In eukaryotes, two major pathways of mRNA decay exist and both pathways are initiated by poly(A) shortening of the mRNA. In the 5' to 3' pathway, this is followed by decapping which then permits the 5' to 3' exonucleolytic degradation of transcripts. In the 3' to 5' pathway, the exosome, a large multisubunit complex, plays a key role. The exosome exists in archaeal cells, too. In bacteria, endoribonuclease E, a key enzyme involved in RNA decay and processing, organizes a protein complex called degradosome. RNase E or R interacts with the phosphate-dependent exoribonuclease polynucleotide phosphorylase, DEAD-box helicases, and additional factors in the RNA-degrading complex.

Genes
  eno (GXP70_02280): phosphopyruvate hydratase [K01689; EC 4.2.1.11]
  pnp (GXP70_12835): polyribonucleotide nucleotidyltransferase [K00962; EC 2.7.7.8]
  GXP70_23340: DEAD/DEAH box helicase [K11927; EC 5.6.2.7]
  rnr (GXP70_02305): ribonuclease R [K12573; EC 3.1.13.1]
  GXP70_09565: DEAD/DEAH box helicase [K05592; EC 5.6.2.7]
  GXP70_28975: DEAD/DEAH box helicase [K05592; EC 5.6.2.7]
  GXP70_29150: DEAD/DEAH box helicase [K05592; EC 5.6.2.7]
  recQ (GXP70_09395): DNA helicase RecQ [K03654; EC 5.6.2.4]
  rho (GXP70_02025): transcription termination factor Rho [K03628]
  rny (GXP70_12965): ribonuclease Y [K18682; EC 3.1.-.-]
  GXP70_12005: ribonuclease J [K12574; EC 3.1.-.-]
  GXP70_12880: ribonuclease J [K12574; EC 3.1.-.-]
  pfkA (GXP70_09535): 6-phosphofructokinase [K00850; EC 2.7.1.11]
  dnaK (GXP70_10165): molecular chaperone DnaK [K04043]
  groL (GXP70_25570): chaperonin GroEL [K04077; EC 5.6.1.7]
  hfq (GXP70_18365): RNA chaperone Hfq [K03666]
  ppk1 (GXP70_09370): polyphosphate kinase 1 [K00937; EC 2.7.4.1]
